Organism: Alloyangia pacifica. Proteins placed by automatic annotation (unreviewed entries).

Sub-pathway: L-serine from 3-phospho-D-glycerate
Step 1 of 3: phosphoglycerate dehydrogenase (EC 1.1.1.95); 2-oxoglutarate reductase (EC 1.1.1.399). Genes: SAMN04488050_11078 (A0A1I6V8K7)
  (2R)-3-phosphoglycerate + NAD(+) = 3-phosphooxypyruvate + NADH + H(+) [RHEA:12641]
  (R)-2-hydroxyglutarate + NAD(+) = 2-oxoglutarate + NADH + H(+) [RHEA:49612]
Step 2 of 3: phosphoserine transaminase (EC 2.6.1.52). Genes: SAMN04488050_11079 (A0A1I6V921)
  O-phospho-L-serine + 2-oxoglutarate = 3-phosphooxypyruvate + L-glutamate [RHEA:14329]
Step 3 of 3: phosphoserine phosphatase (EC 3.1.3.3). Genes: SAMN04488050_10412 (A0A1I6RYF3)
  O-phospho-D-serine + H2O = D-serine + phosphate [RHEA:24873]
  O-phospho-L-serine + H2O = L-serine + phosphate [RHEA:21208]

Pathway: L-serine biosynthesis (amino-acid biosynthesis) in Alloyangia pacifica.
